Organism: Caldilinea aerophila DSM 14535 = NBRC 104270. Proteins placed by automatic annotation (unreviewed entries).

Sub-pathway: 5-aminolevulinate from L-glutamyl-tRNA(Glu)
Step 1 of 2: glutamyl-tRNA reductase (EC 1.2.1.70). Genes: hemA (CLDAP_19090, I0I3W1)
  (S)-4-amino-5-oxopentanoate + tRNA(Glu) + NADP(+) = L-glutamyl-tRNA(Glu) + NADPH + H(+) [RHEA:12344]
Step 2 of 2: glutamate-1-semialdehyde 2,1-aminomutase (EC 5.4.3.8). Genes: hemL (CLDAP_19140, I0I3W6)
  (S)-4-amino-5-oxopentanoate = 5-aminolevulinate [RHEA:14265]

Sub-pathway: coproporphyrinogen-III from 5-aminolevulinate
Step 1 of 4: porphobilinogen synthase (EC 4.2.1.24). Genes: hemB (CLDAP_19120, I0I3W4)
  2 5-aminolevulinate = porphobilinogen + 2 H2O + H(+) [RHEA:24064]
Step 2 of 4: hydroxymethylbilane synthase (EC 2.5.1.61). Genes: hemC (CLDAP_19100, I0I3W2)
  4 porphobilinogen + H2O = hydroxymethylbilane + 4 NH4(+) [RHEA:13185]
Step 4 of 4: uroporphyrinogen decarboxylase (EC 4.1.1.37). Genes: hemE (CLDAP_19130, I0I3W5)
  uroporphyrinogen III + 4 H(+) = coproporphyrinogen III + 4 CO2 [RHEA:19865]

Pathway: protoporphyrin-IX biosynthesis (porphyrin-containing compound metabolism) in Caldilinea aerophila DSM 14535 = NBRC 104270.
